Folate biosynthesis in unclassified Clostridium (metagenomic species pangenome msp_1601)
Subsystem of Gut microbiome atlas model msp_1601, a genome-scale metabolic model of unclassified Clostridium (metagenomic species pangenome msp_1601). It holds 8 reactions.
The model file names no subsystems; reactions are grouped by the subsystem or pathway that their identifiers have in BiGG, VMH, KEGG or MetaCyc, so a group may be only a fragment of its pathway.

- H2O + GTP => Formamidopyrimidine nucleoside triphosphate in the cytosol. GTP 7,8-8,9-dihydrolase (EC 3.5.4.16), no gene assigned.
- H2O + Formamidopyrimidine nucleoside triphosphate <=> Formate + H+ + 2,5-Diaminopyrimidine nucleoside triphosphate in the cytosol. Formamidopyrimidine nucleoside triphosphate 7,8-8,9-dihydrolase (EC 3.5.4.16), no gene assigned.
- 2,5-Diaminopyrimidine nucleoside triphosphate <=> 2,5-Diamino-6-(5'-triphosphoryl-3',4'-trihydroxy-2'-oxopentyl)- amino-4-oxopyrimidine in the cytosol. GTP 7,8-8,9-dihydrolase (EC 3.5.4.16, 6.-.-.-), no gene assigned.
- 2,5-Diamino-6-(5'-triphosphoryl-3',4'-trihydroxy-2'-oxopentyl)- amino-4-oxopyrimidine => H2O + 7,8-Dihydroneopterin 3'-triphosphate in the cytosol. 2-Amino-4-hydroxy-6-(erythro-1,2,3-trihydroxypropyl) (EC 3.5.4.16), no gene assigned.
- 3 H2O + 7,8-Dihydroneopterin 3'-triphosphate => 3 Phosphate + 3 H+ + Dihydroneopterin in the cytosol. 2-Amino-4-hydroxy-6-(erythro-1,2,3-trihydroxypropyl) (EC 3.1.3.1), no gene assigned.
- L-Glutamine + Chorismate => L-Glutamate + ADC in the cytosol. chorismate:L-glutamine aminotransferase (EC 2.6.1.85), no gene assigned.
- ABEE + 6-hydroxymethyl dihydropterin => H2O + Dihydropteroate in the cytosol. 2-Amino-4-hydroxy-6-hydroxymethyl-7,8-dihydropteridine:4- (EC 2.5.1.15), no gene assigned.
- ABEE + 2-Amino-4-hydroxy-6-hydroxymethyl-7-8-dihydropteridinediphosphate => PPi + Dihydropteroate in the cytosol. 2-Amino-4-hydroxy-6-hydroxymethyl-7,8-dihydropteridine- (EC 2.5.1.15), no gene assigned.